Organism: Cysteiniphilum litorale. Proteins placed by automatic annotation (unreviewed entries).

Sub-pathway: L-tryptophan from chorismate
Step 3 of 5: phosphoribosylanthranilate isomerase (EC 5.3.1.24). Genes: trpF (GCM10010995_24410, A0A8J3EAG3)
  N-(5-phospho-beta-D-ribosyl)anthranilate = 1-(2-carboxyphenylamino)-1-deoxy-D-ribulose 5-phosphate [RHEA:21540]
Step 4 of 5: indole-3-glycerol-phosphate synthase (EC 4.1.1.48). Genes: trpC (GCM10010995_22200, A0A8J2Z5Z2)
  1-(2-carboxyphenylamino)-1-deoxy-D-ribulose 5-phosphate + H(+) = (1S,2R)-1-C-(indol-3-yl)glycerol 3-phosphate + CO2 + H2O [RHEA:23476]
Step 5 of 5: tryptophan synthase (EC 4.2.1.20). Genes: trpB (GCM10010995_02050, A0A8J3E6B5), trpA (GCM10010995_02040, A0A8J3E7S0)
  (1S,2R)-1-C-(indol-3-yl)glycerol 3-phosphate + L-serine = D-glyceraldehyde 3-phosphate + L-tryptophan + H2O [RHEA:10532]

Pathway: L-tryptophan biosynthesis (amino-acid biosynthesis) in Cysteiniphilum litorale.
